Primary immunodeficiency - Galeopterus variegatus (Sunda flying lemur)
KEGG pathway gvr05340
Organism: Galeopterus variegatus (Sunda flying lemur) (Eukaryotes > Animals > Mammals > Dermoptera)
Projected from a reference pathway through KEGG orthologs, so not all of it need apply to this organism.
Class: Human Diseases > Immune disease

[Genes]
  ADA (103606693): adenosine deaminase [K01488; EC 3.5.4.4]
  CD40 (103589570): tumor necrosis factor receptor superfamily member 5 isoform X1 [K03160]
  CD40LG (103607164): CD40 ligand isoform X1 [K03161]
  UNG (103588163): uracil-DNA glycosylase isoform X1 [K03648; EC 3.2.2.27]
  IL2RG (103586318): cytokine receptor common subunit gamma [K05070]
  IL7R (103592180): interleukin-7 receptor subunit alpha [K05072]
  TNFRSF13B (103595585): tumor necrosis factor receptor superfamily member 13B [K05150]
  TNFRSF13C (103591922): tumor necrosis factor receptor superfamily member 13C [K05151]
  TAP1 (103608009): antigen peptide transporter 1 [K05653; EC 7.4.2.14]
  TAP2 (103608007): antigen peptide transporter 2 [K05654; EC 7.4.2.14]
  LCK (103594929): tyrosine-protein kinase Lck isoform X1 [K05856; EC 2.7.10.2]
  CD3D (103592269): T-cell surface glycoprotein CD3 delta chain isoform X1 [K06450]
  CD3E (103592268): T-cell surface glycoprotein CD3 epsilon chain [K06451]
  CD4 (103586411): T-cell surface glycoprotein CD4 [K06454]
  CD8A (103607386): LOW QUALITY PROTEIN: T-cell surface glycoprotein CD8 alpha chain [K06458]
  CD8B (103607385): T-cell surface glycoprotein CD8 beta chain isoform X1 [K06459]
  CD19 (103595589): B-lymphocyte antigen CD19 [K06465]
  PTPRC (103607039): receptor-type tyrosine-protein phosphatase C [K06478; EC 3.1.3.48]
  CD79A (103586089): B-cell antigen receptor complex-associated protein alpha chain [K06506]
  ICOS (103599911): inducible T-cell costimulator [K06713]
  103583500: immunoglobulin heavy chain [K06856]
  103606671: immunoglobulin heavy chain [K06856]
  103607357: immunoglobulin heavy chain [K06856]
  103609769: immunoglobulin heavy chain [K06856]
  IKBKG (103604367): NF-kappa-B essential modulator [K07210]
  103582470: tyrosine-protein kinase ZAP-70 [K07360; EC 2.7.10.2]
  103610308: LOW QUALITY PROTEIN: tyrosine-protein kinase ZAP-70-like [K07360; EC 2.7.10.2]
  BTK (103600402): tyrosine-protein kinase BTK [K07370; EC 2.7.10.2]
  BLNK (103594645): B-cell linker protein [K07371]
  CIITA (103609436): MHC class II transactivator [K08060; EC 2.7.11.1]
  RFX5 (103605572): regulatory factor X 5 [K08061]
  RFXANK (103588121): regulatory factor X-associated ankyrin-containing protein [K08062]
  RFXAP (103606841): regulatory factor X-associated protein [K08063]
  AIRE (103586424): autoimmune regulator [K10603]
  RAG1 (103601166): V(D)J recombination-activating protein 1 [K10628; EC 2.3.2.27]
  DCLRE1C (103602805): protein artemis isoform X1 [K10887; EC 3.1.-.-]
  103608018: protein artemis-like [K10887; EC 3.1.-.-]
  RAG2 (103601165): V(D)J recombination-activating protein 2 [K10988]
  103582258: single-stranded DNA cytosine deaminase-like [K10989; EC 3.5.4.38]
  AICDA (103597927): single-stranded DNA cytosine deaminase [K10989; EC 3.5.4.38]
  JAK3 (103593677): tyrosine-protein kinase JAK3 [K11218; EC 2.7.10.2]
  ORAI1 (103584633): calcium release-activated calcium channel protein 1 [K16056]
